Organism: Fontibacillus panacisegetis. Proteins placed by automatic annotation (unreviewed entries).

Sub-pathway: L-asparagine from L-aspartate (ammonia route)
Step 1 of 1: aspartate--ammonia ligase (EC 6.3.1.1). Genes: asnA (SAMN04488542_1239, A0A1G7QQF9), asnA (FHR92_004462, A0A7W3SXB8)
  L-aspartate + NH4(+) + ATP = L-asparagine + AMP + diphosphate + H(+) [RHEA:11372]

Pathway: L-asparagine biosynthesis (amino-acid biosynthesis) in Fontibacillus panacisegetis.
